# Photosynthesis > photophosphorylation > photosystem I > assembly and maintenance > assembly factor (PPD1)

Organism: Physcomitrium patens
Source: MapMan bin assignment (MapMan store resource 542)

Genes assigned to this bin (1):
- pp3c25_7030v3.1

Identifier: 1.1.4.3.2
Parent bin: Photosynthesis > photophosphorylation > photosystem I > assembly and maintenance
